Fe-Mo cofactor biosynthesis in Thiothrix caldifontis

Class: Cofactor biosynthesis. Proteins placed by automatic annotation (unreviewed entries).

Other members. Genes: SAMN05660964_01928 (A0A1H4CFM2), SAMN05660964_03622 (A0A1H4GP53), SAMN05660964_03623 (A0A1H4GP72)
